LPS O-antigen biosynthesis in Mannheimia pernigra

Class: Bacterial outer membrane biogenesis. Proteins placed by automatic annotation (unreviewed entries).

Member: UDP-N-acetylglucosamine--undecaprenyl-phosphate N-acetylglucosaminephosphotransferase (EC 2.7.8.33). Genes: wecA (HV559_01110, A0A857ER05)
  di-trans,octa-cis-undecaprenyl phosphate + UDP-N-acetyl-alpha-D-glucosamine = N-acetyl-alpha-D-glucosaminyl-di-trans,octa-cis-undecaprenyl diphosphate + UMP [RHEA:28090]
